# Cyanoamino acid metabolism - Actinomyces slackii
KEGG pathway asla00460
Organism: Actinomyces slackii (Prokaryotes > Bacteria > Actinomycetota > Actinomyces)
Derived from the reference map by orthology, which does not show that the pathway is active here.
Class: Metabolism > Metabolism of other amino acids

Reactions
- L-Asparagine => L-Aspartate. L-Asparagine + H2O <=> L-Aspartate + Ammonia (R00485, EC 3.5.1.1). Catalysed by L-asparaginase: ansA (NCTC11923_00770).
- Dhurrin => (S)-4-Hydroxymandelonitrile. Dhurrin + H2O <=> (S)-4-Hydroxymandelonitrile + beta-D-Glucose (R10035, EC 3.2.1.21). Catalysed by beta-glucosidase: bglB_1 (NCTC11923_00790), bglB_2 (NCTC11923_01308).
- Glycine <=> L-Serine. 5,10-Methylenetetrahydrofolate + Glycine + H2O <=> Tetrahydrofolate + L-Serine (R00945, EC 2.1.2.1). Catalysed by glycine hydroxymethyltransferase: glyA1 (NCTC11923_01191).
- Prunasin => Mandelonitrile. Prunasin + H2O <=> Mandelonitrile + D-Glucose (R02558, EC 3.2.1.21). Catalysed by beta-glucosidase: bglB_1, bglB_2.
- Amygdalin => Prunasin. Prunasin + D-Glucose <=> Amygdalin + H2O (R02985, EC 3.2.1.21). Catalysed by beta-glucosidase: bglB_1, bglB_2.
- Lotaustralin => (2R)-2-Hydroxy-2-methylbutanenitrile. Lotaustralin + H2O <=> (2R)-2-Hydroxy-2-methylbutanenitrile + beta-D-Glucose (R10039, EC 3.2.1.21). Catalysed by beta-glucosidase: bglB_1, bglB_2.
- Linamarin => Acetone cyanohydrin. Linamarin + H2O <=> Acetone cyanohydrin + beta-D-Glucose (R10040, EC 3.2.1.21). Catalysed by beta-glucosidase: bglB_1, bglB_2.
